One subsystem of KBase model GCF_000017625.1, a genome-scale metabolic model of Methanoregula boonei 6A8: 6 reactions and 3 genes.
The model file names no subsystems; reactions are grouped by the subsystem or pathway that their identifiers have in BiGG, VMH, KEGG or MetaCyc, so a group may be only a fragment of its pathway.

- UDP-N-acetylglucosamine + MurAc(oyl-L-Ala-D-gamma-Glu-L-Lys-D-Ala-D-Ala)-diphospho- undecaprenol <-> UDP + Undecaprenyl-diphospho-N-acetylmuramoyl-(N-acetylglucosamine)-L-alanyl-gamma-D-glutamyl-L-lysyl-D-alanyl-D-alanine in the cytosol. UDP-N-acetyl-D-glucosamine:N-acetyl-alpha-D-muramyl(oyl-L-Ala-gamma-D-Glu-L-Lys-D-Ala-D-Ala)-diphosphoundecaprenol 4-beta-N-acetylglucosaminlytransferase (EC 2.4.1.227), encoded by MBOO_RS04715 and MBOO_RS12520.
- ATP + NH3 + Undecaprenyl-diphospho-N-acetylmuramoyl-(N-acetylglucosamine)-L-alanyl-gamma-D-glutamyl-L-lysyl-D-alanyl-D-alanine -> ADP + Phosphate + H+ + Undecaprenyl-diphospho-N-acetylmuramoyl-(N-acetylglucosamine)-L-alanyl-D-isoglutaminyl-L-lysyl-D-alanyl-D-alanine in the cytosol. Undecaprenyl-diphospho-N-acetylmuramoyl-(N-acetylglucosamine)-L-alanyl-gamma-D-glutamyl-L-lysyl-D-alanyl-D-alanine:ammonia ligase (ADP-forming) (EC 6.3.5.-), encoded by glnA and glnA.
- H2O + Bactoprenyl diphosphate -> Phosphate + 2 H+ + Undecaprenylphosphate in the cytosol. Undecaprenyl-diphosphate phosphohydrolase (EC 3.6.1.27), no gene assigned.
- Undecaprenylphosphate + UDP-N-acetylmuramoyl-L-alanyl-D-glutamyl-6-carboxy-L-lysyl-D-alanyl- D-alanine -> UMP + Undecaprenyl-diphospho-N-acetylmuramoyl-L-alanyl-D-glutamyl-meso-2-6-diaminopimeloyl-D-alanyl-D-alanine in the cytosol. UDP-N-acetylmuramoyl-L-alanyl-gamma-D-glutamyl-meso-2,6-diaminopimeloyl-D-alanyl-D-alanine:undecaprenyl-phosphate phospho-N-acetylmuramoyl-pentapeptide-transferase (EC 2.7.8.13), no gene assigned.
- UDP-N-acetylglucosamine + Undecaprenyl-diphospho-N-acetylmuramoyl-L-alanyl-D-glutamyl-meso-2-6-diaminopimeloyl-D-alanyl-D-alanine <-> UDP + Undecaprenyl-diphospho-N-acetylmuramoyl--N-acetylglucosamine-L-ala-D-glu-meso-2-6-diaminopimeloyl-D-ala-D-ala in the cytosol. UDP-N-acetyl-D-glucosamine:undecaprenyl-diphospho-N-acetylmuramoyl-L-alanyl-gamma-D-glutamyl-meso-2,6-diaminopimeloyl-D-alanyl-D-alanine 4-beta-N-acetylglucosaminlytransferase (EC 2.4.1.227), encoded by MBOO_RS12520 and MBOO_RS04715.
- ATP + NH3 + Undecaprenyl-diphospho-N-acetylmuramoyl--N-acetylglucosamine-L-ala-D-glu-meso-2-6-diaminopimeloyl-D-ala-D-ala -> ADP + Phosphate + H+ + Undecaprenyl-diphospho-N-acetylmuramoyl-(N-acetylglucosamine)-L-alanyl-D-glutaminyl-meso-2,6-diaminopimeloyl-D-alanyl-D-alanine in the cytosol. Undecaprenyl-diphospho-N-acetylmuramoyl-(N-acetylglucosamine)- (EC 6.3.1.2), encoded by glnA and glnA.

Subsystem: Peptidoglycan biosynthesis